Hydrogen sulfide biosynthesis in Thalassobacillus cyri

Class: Sulfur metabolism. Proteins placed by automatic annotation (unreviewed entries).

Sub-pathway: sulfite from sulfate
Step 1 of 3: sulfate adenylyltransferase (EC 2.7.7.4). Genes: sat (SAMN05421743_10833, A0A1H4DWB3), sat (SAMN05421743_10837, A0A1H4DXE8), sat (SAMN05421743_13110, A0A1H4HHN8)
  sulfate + ATP + H(+) = adenosine 5'-phosphosulfate + diphosphate [RHEA:18133]
Step 2 of 3: adenylyl-sulfate kinase (EC 2.7.1.25). Genes: cysC (SAMN05421743_10835, A0A1H4DWH1), cysC (SAMN05421743_1319, A0A1H4HH01)
  adenosine 5'-phosphosulfate + ATP = 3'-phosphoadenylyl sulfate + ADP + H(+) [RHEA:24152]

Sub-pathway: hydrogen sulfide from sulfite (NADPH route)
Step 1 of 1: assimilatory sulfite reductase (NADPH) (EC 1.8.1.2). Genes: cysI (SAMN05421743_1313, A0A1H4HI50)
  hydrogen sulfide + 3 NADP(+) + 3 H2O = sulfite + 3 NADPH + 4 H(+) [RHEA:13801]
